Molybdopterin biosynthesis in Solimonas fluminis

Class: Cofactor biosynthesis. Proteins placed by automatic annotation (unreviewed entries).

Member: molybdopterin synthase (EC 2.8.1.12). Genes: C3942_02630 (A0A2S5TLF6)
  2 [molybdopterin-synthase sulfur-carrier protein]-C-terminal-Gly-aminoethanethioate + cyclic pyranopterin phosphate + H2O = molybdopterin + 2 [molybdopterin-synthase sulfur-carrier protein]-C-terminal Gly-Gly + 2 H(+) [RHEA:26333]
Member: molybdopterin molybdotransferase (EC 2.10.1.1). Genes: C3942_02640 (A0A2S5TLE1)
  adenylyl-molybdopterin + molybdate = Mo-molybdopterin + AMP + H(+) [RHEA:35047]
Member: GTP 3',8-cyclase (EC 4.1.99.22). Genes: moaA (C3942_02620, A0A2S5TLD9)
  GTP + AH2 + S-adenosyl-L-methionine = (8S)-3',8-cyclo-7,8-dihydroguanosine 5'-triphosphate + 5'-deoxyadenosine + L-methionine + A + H(+) [RHEA:49576]
Other members. Genes: C3942_02635 (A0A2S5TLH3)
